Succinyl-CoA degradation in Nothobranchius furzeri

Class: Ketone metabolism. Proteins placed by automatic annotation (unreviewed entries).

Sub-pathway: acetoacetyl-CoA from succinyl-CoA
Step 1 of 1: 3-oxoacid CoA-transferase (EC 2.8.3.5). Genes: OXCT2 (A0A8C6PVC1)
  a 3-oxo acid + succinyl-CoA = a 3-oxoacyl-CoA + succinate [RHEA:24564]
Step 1 of 1: 3-oxoacid CoA-transferase (EC 2.8.3.5). Genes: OXCT2 (A0A8C6PVA2)
  a 3-oxo acid + succinyl-CoA = a 3-oxoacyl-CoA + succinate [RHEA:24564]
  acetoacetate + succinyl-CoA = acetoacetyl-CoA + succinate [RHEA:25480]
